A KEGG organism pathway
Organism: Pimephales promelas (fathead minnow) (Eukaryotes > Animals > Fishes > Cypriniformes)
Projected from a reference pathway through KEGG orthologs, so not all of it need apply to this organism.

Reaction sequence 1
(1) 1-Phosphatidyl-D-myo-inositol => 1-Phosphatidyl-1D-myo-inositol 4-phosphate. ATP + 1-Phosphatidyl-D-myo-inositol <=> ADP + 1-Phosphatidyl-1D-myo-inositol 4-phosphate (R03361, EC 2.7.1.67). Catalysed by phosphatidylinositol 4-kinase A: pi4kaa (120483204), pi4kab (120484226); phosphatidylinositol 4-kinase type 2: pi4k2a (120488268), pi4k2b (120481194); phosphatidylinositol 4-kinase B: pi4kb (120463828).
(2) 1-Phosphatidyl-1D-myo-inositol 4-phosphate => 1-Phosphatidyl-D-myo-inositol 4,5-bisphosphate. ATP + 1-Phosphatidyl-1D-myo-inositol 4-phosphate <=> ADP + 1-Phosphatidyl-D-myo-inositol 4,5-bisphosphate (R03469, EC 2.7.1.68). Catalysed by 1-phosphatidylinositol-4-phosphate 5-kinase: pip5k1bb (120474613), pip5k1ba (120482607), pip5k1aa (120483653), pip5k1ca (120486719), pip5k1cb (120471295), pip5k1ab (120495035); phosphatidylinositol-4-phosphate 5-kinase-like protein 1: pip5kl1 (120470379).
(3) 1-Phosphatidyl-D-myo-inositol 4,5-bisphosphate => D-myo-Inositol 1,4,5-trisphosphate. 1-Phosphatidyl-D-myo-inositol 4,5-bisphosphate + H2O <=> D-myo-Inositol 1,4,5-trisphosphate + 1,2-Diacyl-sn-glycerol (R03435, EC 3.1.4.11). Catalysed by phosphatidylinositol phospholipase C, gamma-1: plcg1 (120491887); phosphatidylinositol phospholipase C, delta: plcd3a (120490050), plcd1a (120476032), plcd1b (120483003), plcd3b (120492871), plcd4b (120461531), plcd4a (120486772); phosphatidylinositol phospholipase C, beta: plcb3 (120477635), plcb1 (120492791), plcb4a (120492792), plcb1l (120487906), plcb2 (120473275); phosphatidylinositol phospholipase C, gamma-2: plcg2 (120462011); phosphatidylinositol phospholipase C, epsilon: plce1 (120474457); phosphatidylinositol phospholipase C, eta: 120489552, plch1 (120487764), plch2b (120480417).
(4) D-myo-Inositol 1,4,5-trisphosphate => 1D-myo-Inositol 1,3,4,5-tetrakisphosphate. ATP + D-myo-Inositol 1,4,5-trisphosphate <=> ADP + 1D-myo-Inositol 1,3,4,5-tetrakisphosphate (R03433, EC 2.7.1.127). Catalysed by 1D-myo-inositol-triphosphate 3-kinase: itpkca (120490667), itpka (120477145), itpkb (120494076), itpkcb (120487621).

Reaction sequence 2
(1) 1D-myo-Inositol 1,3,4,5-tetrakisphosphate => 1D-myo-Inositol 1,3,4-trisphosphate. 1D-myo-Inositol 1,3,4,5-tetrakisphosphate + H2O <=> 1D-myo-Inositol 1,3,4-trisphosphate + Orthophosphate (R03430, EC 3.1.3.56). Catalysed by inositol polyphosphate 5-phosphatase INPP5A: inpp5a (120460866), inpp5l (120486629); inositol polyphosphate 5-phosphatase INPP5J/K: inpp5ja (120481692), inpp5kb (120482504), inpp5ka (120478830), inpp5jb (120472119).
(2) 1D-myo-Inositol 1,3,4-trisphosphate => D-myo-Inositol 3,4-bisphosphate. 1D-myo-Inositol 1,3,4-trisphosphate + H2O <=> D-myo-Inositol 3,4-bisphosphate + Orthophosphate (R03427, EC 3.1.3.57). Catalysed by inositol polyphosphate 1-phosphatase: inpp1 (120473441).
(3) D-myo-Inositol 3,4-bisphosphate => 1D-myo-Inositol 3-phosphate. D-myo-Inositol 3,4-bisphosphate + H2O <=> 1D-myo-Inositol 3-phosphate + Orthophosphate (R04372, EC 3.1.3.66). Catalysed by inositol polyphosphate-4-phosphatase: inpp4b (120488985), inpp4ab (120476803), inpp4aa (120487081).
(4) 1D-myo-Inositol 3-phosphate => myo-Inositol. 1D-myo-Inositol 3-phosphate + H2O <=> myo-Inositol + Orthophosphate (R01187, EC 3.1.3.25). Catalysed by myo-inositol-1(or 4)-monophosphatase: impa2 (120475746), impa1 (120482860).

Reaction sequence 3
(1) 1D-myo-Inositol 1,3,4-trisphosphate => 1D-myo-Inositol 1,3,4,6-tetrakisphosphate. ATP + 1D-myo-Inositol 1,3,4-trisphosphate <=> ADP + 1D-myo-Inositol 1,3,4,6-tetrakisphosphate (R03429, EC 2.7.1.159). Catalysed by inositol-1,3,4-trisphosphate 5/6-kinase / inositol-tetrakisphosphate 1-kinase: itpk1b (120475689), itpk1a (120493467).
(2) 1D-myo-Inositol 1,3,4,6-tetrakisphosphate => 1D-myo-Inositol 1,3,4,5,6-pentakisphosphate. ATP + 1D-myo-Inositol 1,3,4,6-tetrakisphosphate <=> ADP + 1D-myo-Inositol 1,3,4,5,6-pentakisphosphate (R03478, EC 2.7.1.140). Catalysed by inositol-polyphosphate multikinase: ipmkb (120464023), ipmka (120468587).
(3) 1D-myo-Inositol 1,3,4,5,6-pentakisphosphate => Phytic acid. Phytic acid + ADP <=> 1D-myo-Inositol 1,3,4,5,6-pentakisphosphate + ATP (R05202, EC 2.7.1.158). Catalysed by inositol-pentakisphosphate 2-kinase: ippk (120492807).

Further reactions
* 1-Phosphatidyl-D-myo-inositol => Inositol 1-phosphate. 1-Phosphatidyl-D-myo-inositol + H2O <=> Inositol 1-phosphate + 1,2-Diacyl-sn-glycerol (R03332, EC 3.1.4.11, 4.6.1.13). Catalysed by phosphatidylinositol phospholipase C, gamma-1: plcg1; 1-phosphatidylinositol phosphodiesterase: 120481439, 120481456, 120483722; phosphatidylinositol phospholipase C, delta: plcd3a, plcd1a, plcd1b, plcd3b, plcd4b, plcd4a; phosphatidylinositol phospholipase C, beta: plcb3, plcb1, plcb4a, plcb1l, plcb2; phosphatidylinositol phospholipase C, gamma-2: plcg2; phosphatidylinositol phospholipase C, epsilon: plce1; phosphatidylinositol phospholipase C, eta: 120489552, plch1, plch2b.
* Inositol 1-phosphate => myo-Inositol. Inositol 1-phosphate + H2O <=> myo-Inositol + Orthophosphate (R01185, EC 3.1.3.25). Catalysed by myo-inositol-1(or 4)-monophosphatase: impa2, impa1.
* 3-Oxopropanoate => Acetyl-CoA. 3-Oxopropanoate + CoA + NAD+ <=> Acetyl-CoA + CO2 + NADH + H+ (R00705, EC 1.2.1.18, 1.2.1.27). Catalysed by malonate-semialdehyde dehydrogenase (acetylating) / methylmalonate-semialdehyde dehydrogenase: aldh6a1 (120464076).
* 3-Oxopropanoate => Acetyl-CoA. 3-Oxopropanoate + CoA + NADP+ <=> Acetyl-CoA + CO2 + NADPH + H+ (R00706, EC 1.2.1.18). Catalysed by malonate-semialdehyde dehydrogenase (acetylating) / methylmalonate-semialdehyde dehydrogenase: aldh6a1.
* Glycerone phosphate => D-Glyceraldehyde 3-phosphate. D-Glyceraldehyde 3-phosphate <=> Glycerone phosphate (R01015, EC 5.3.1.1). Catalysed by triosephosphate isomerase (TIM): tpi1b (120484293), tpi1a (120485626).
* myo-Inositol => D-Glucuronate. myo-Inositol + Oxygen <=> D-Glucuronate + H2O (R01184, EC 1.13.99.1). Catalysed by inositol oxygenase: miox (120464892).
* myo-Inositol => 1-Phosphatidyl-D-myo-inositol. CDP-diacylglycerol + myo-Inositol <=> CMP + 1-Phosphatidyl-D-myo-inositol (R01802, EC 2.7.8.11). Catalysed by CDP-diacylglycerol--inositol 3-phosphatidyltransferase: cdipt (120489141).
* 1-Phosphatidyl-D-myo-inositol => 1-Phosphatidyl-1D-myo-inositol 3-phosphate. ATP + 1-Phosphatidyl-D-myo-inositol <=> ADP + 1-Phosphatidyl-1D-myo-inositol 3-phosphate (R03362, EC 2.7.1.137, 2.7.1.154). Catalysed by phosphatidylinositol 3-kinase: pik3c3 (120469838); phosphatidylinositol-4-phosphate 3-kinase: pik3c2g (120459950), pik3c2a (120487656), pik3c2b (120495261).
* 1-Phosphatidyl-1D-myo-inositol 3-phosphate => 1-Phosphatidyl-D-myo-inositol. 1-Phosphatidyl-1D-myo-inositol 3-phosphate + H2O <=> 1-Phosphatidyl-D-myo-inositol + Orthophosphate (R03363, EC 3.1.3.64, 3.1.3.67). Catalysed by myotubularin: mtm1 (120470088); phosphatidylinositol-3,4,5-trisphosphate 3-phosphatase and dual-specificity protein phosphatase PTEN: ptenb (120490695), ptena (120467450).
* Phosphatidylinositol-3,4,5-trisphosphate => 1-Phosphatidyl-D-myo-inositol 4,5-bisphosphate. Phosphatidylinositol-3,4,5-trisphosphate + H2O <=> 1-Phosphatidyl-D-myo-inositol 4,5-bisphosphate + Orthophosphate (R04513, EC 3.1.3.67). Catalysed by phosphatidylinositol-3,4,5-trisphosphate 3-phosphatase and dual-specificity protein phosphatase PTEN: ptenb, ptena.
* 1-Phosphatidyl-D-myo-inositol 4,5-bisphosphate => 1-Phosphatidyl-1D-myo-inositol 4-phosphate. 1-Phosphatidyl-D-myo-inositol 4,5-bisphosphate + H2O <=> 1-Phosphatidyl-1D-myo-inositol 4-phosphate + Orthophosphate (R04404, EC 3.1.3.36). Catalysed by inositol polyphosphate 5-phosphatase INPP5B/F: ocrl (120474386), inpp5b (120462650); inositol polyphosphate 5-phosphatase INPP5E: inpp5e (120477458); synaptojanin: synj1 (120476475).
* 1-Phosphatidyl-1D-myo-inositol 4-phosphate => 1-Phosphatidyl-1D-myo-inositol 3,4-bisphosphate. ATP + 1-Phosphatidyl-1D-myo-inositol 4-phosphate <=> ADP + 1-Phosphatidyl-1D-myo-inositol 3,4-bisphosphate (R05795, EC 2.7.1.154). Catalysed by phosphatidylinositol-4-phosphate 3-kinase: pik3c2g, pik3c2a, pik3c2b.
* 1-Phosphatidyl-1D-myo-inositol 3,4-bisphosphate => 1-Phosphatidyl-1D-myo-inositol 3-phosphate. 1-Phosphatidyl-1D-myo-inositol 3,4-bisphosphate + H2O <=> 1-Phosphatidyl-1D-myo-inositol 3-phosphate + Orthophosphate (R07299, EC 3.1.3.66). Catalysed by inositol polyphosphate-4-phosphatase: inpp4b, inpp4ab, inpp4aa.
* 1-Phosphatidyl-1D-myo-inositol 3-phosphate => 1-Phosphatidyl-1D-myo-inositol 3,5-bisphosphate. ATP + 1-Phosphatidyl-1D-myo-inositol 3-phosphate <=> ADP + 1-Phosphatidyl-1D-myo-inositol 3,5-bisphosphate (R05802, EC 2.7.1.150). Catalysed by 1-phosphatidylinositol-3-phosphate 5-kinase: pikfyve (120466778).
* 1-Phosphatidyl-1D-myo-inositol 3,5-bisphosphate => 1-Phosphatidyl-1D-myo-inositol 5-phosphate. 1-Phosphatidyl-1D-myo-inositol 3,5-bisphosphate + H2O <=> 1-Phosphatidyl-1D-myo-inositol 5-phosphate + Orthophosphate (R10928, EC 3.1.3.95). Catalysed by myotubularin: mtm1; myotubularin-related protein 1/2: mtmr1b (120482027), mtmr1a (120469970), 120470100, mtmr2 (120470101); myotubularin-related protein 3/4: mtmr4 (120471628), 120471631, mtmr3 (120481070); myotubularin-related protein 6/7/8: mtmr7b (120481338), 120481339, mtmr7a (120474983), mtmr8 (120469988), mtmr6 (120488282); myotubularin-related protein 14: mtmr14 (120466940).
* 1-Phosphatidyl-1D-myo-inositol 5-phosphate => 1-Phosphatidyl-D-myo-inositol 4,5-bisphosphate. ATP + 1-Phosphatidyl-1D-myo-inositol 5-phosphate <=> ADP + 1-Phosphatidyl-D-myo-inositol 4,5-bisphosphate (R05803, EC 2.7.1.149). Catalysed by 1-phosphatidylinositol-5-phosphate 4-kinase: pip4k2aa (120475944), pip4k2ab (120483123), pip4k2ca (120463652), pip4k2cb (120473458).
* 1-Phosphatidyl-D-myo-inositol 4,5-bisphosphate => Phosphatidylinositol-3,4,5-trisphosphate. ATP + 1-Phosphatidyl-D-myo-inositol 4,5-bisphosphate <=> ADP + Phosphatidylinositol-3,4,5-trisphosphate (R04545, EC 2.7.1.153). Catalysed by phosphatidylinositol-4,5-bisphosphate 3-kinase catalytic subunit alpha/beta/delta: pik3cb (120464703), pik3cd (120463328), zgc:158659 (120463436), pik3ca (120480566); phosphatidylinositol-4,5-bisphosphate 3-kinase catalytic subunit gamma: pik3cg (120470942), si:rp71-17i16.5 (120462808).
* Phosphatidylinositol-3,4,5-trisphosphate => 1-Phosphatidyl-1D-myo-inositol 3,4-bisphosphate. Phosphatidylinositol-3,4,5-trisphosphate + H2O <=> 1-Phosphatidyl-1D-myo-inositol 3,4-bisphosphate + Orthophosphate (R09827, EC 3.1.3.36, 3.1.3.86). Catalysed by inositol polyphosphate 5-phosphatase INPP5B/F: ocrl, inpp5b; phosphatidylinositol-3,4,5-trisphosphate 5-phosphatase 1: inpp5d (120493067); phosphatidylinositol-3,4,5-trisphosphate 5-phosphatase 2: inppl1b (120474433), inppl1a (120478240); inositol polyphosphate 5-phosphatase INPP5E: inpp5e; synaptojanin: synj1.
* 1-Phosphatidyl-1D-myo-inositol 3,5-bisphosphate => 1-Phosphatidyl-1D-myo-inositol 3-phosphate. 1-Phosphatidyl-1D-myo-inositol 3,5-bisphosphate + H2O <=> 1-Phosphatidyl-1D-myo-inositol 3-phosphate + Orthophosphate (R12124, EC 3.1.3.-). Catalysed by phosphatidylinositol 3,5-bisphosphate 5-phosphatase: fig4a (120492018).
* 1-Phosphatidyl-1D-myo-inositol 4-phosphate => 1-Phosphatidyl-D-myo-inositol. 1-Phosphatidyl-1D-myo-inositol 4-phosphate + H2O <=> 1-Phosphatidyl-D-myo-inositol + Orthophosphate (R11680, EC 3.1.3.-). Catalysed by phosphatidylinositol 4-phosphatase: sacm1la (120485294), sacm1lb (120471134); phosphatidylinositol 4-phosphatase: inpp5f (120479805).
* D-myo-Inositol 1,4,5-trisphosphate => 1D-myo-Inositol 1,4-bisphosphate. D-myo-Inositol 1,4,5-trisphosphate + H2O <=> 1D-myo-Inositol 1,4-bisphosphate + Orthophosphate (R03394, EC 3.1.3.56). Catalysed by inositol polyphosphate 5-phosphatase INPP5A: inpp5a, inpp5l; inositol polyphosphate 5-phosphatase INPP5J/K: inpp5ja, inpp5kb, inpp5ka, inpp5jb.
* 1D-myo-Inositol 1,4-bisphosphate => myo-Inositol 4-phosphate. 1D-myo-Inositol 1,4-bisphosphate + H2O <=> myo-Inositol 4-phosphate + Orthophosphate (R03393, EC 3.1.3.57). Catalysed by inositol polyphosphate 1-phosphatase: inpp1.
* myo-Inositol 4-phosphate => myo-Inositol. myo-Inositol 4-phosphate + H2O <=> myo-Inositol + Orthophosphate (R01186, EC 3.1.3.25). Catalysed by myo-inositol-1(or 4)-monophosphatase: impa2, impa1.
* D-myo-Inositol 1,4,5-trisphosphate => 1D-myo-Inositol 1,4,5,6-tetrakisphosphate. ATP + D-myo-Inositol 1,4,5-trisphosphate <=> ADP + 1D-myo-Inositol 1,4,5,6-tetrakisphosphate (R05800, EC 2.7.1.151). Catalysed by inositol-polyphosphate multikinase: ipmkb, ipmka.
* 1D-myo-Inositol 1,4,5,6-tetrakisphosphate => 1D-myo-Inositol 1,3,4,5,6-pentakisphosphate. ATP + 1D-myo-Inositol 1,4,5,6-tetrakisphosphate <=> ADP + 1D-myo-Inositol 1,3,4,5,6-pentakisphosphate (R05801, EC 2.7.1.151). Catalysed by inositol-polyphosphate multikinase: ipmkb, ipmka.
* 1D-myo-Inositol 1,3,4,5-tetrakisphosphate => D-myo-Inositol 1,4,5-trisphosphate. 1D-myo-Inositol 1,3,4,5-tetrakisphosphate + H2O <=> D-myo-Inositol 1,4,5-trisphosphate + Orthophosphate (R03434, EC 3.1.3.62). Catalysed by multiple inositol-polyphosphate phosphatase / 2,3-bisphosphoglycerate 3-phosphatase: minpp1b (120490840), minpp1a (120467148).
* 1D-myo-Inositol 1,3,4-trisphosphate => 1D-myo-Inositol 1,3,4,5-tetrakisphosphate. ATP + 1D-myo-Inositol 1,3,4-trisphosphate <=> ADP + 1D-myo-Inositol 1,3,4,5-tetrakisphosphate (R03428, EC 2.7.1.159). Catalysed by inositol-1,3,4-trisphosphate 5/6-kinase / inositol-tetrakisphosphate 1-kinase: itpk1b, itpk1a.
* D-myo-Inositol 1,3-bisphosphate => Inositol 1-phosphate. D-myo-Inositol 1,3-bisphosphate + H2O <=> Inositol 1-phosphate + Orthophosphate (R03330, EC 3.1.3.64). Catalysed by myotubularin: mtm1.
* 1D-myo-Inositol 3,4,5,6-tetrakisphosphate <=> 1D-myo-Inositol 1,3,4,5,6-pentakisphosphate. ATP + 1D-myo-Inositol 3,4,5,6-tetrakisphosphate <=> ADP + 1D-myo-Inositol 1,3,4,5,6-pentakisphosphate (R03479, EC 2.7.1.134). Catalysed by inositol-1,3,4-trisphosphate 5/6-kinase / inositol-tetrakisphosphate 1-kinase: itpk1b, itpk1a.
* D-Glucose 6-phosphate <=> 1D-myo-Inositol 3-phosphate (R07324, EC 5.5.1.4). Catalysed by myo-inositol-1-phosphate synthase: 120471318.

Compounds on the reference map, across all species
Acetyl-CoA; D-Glucose 6-phosphate; Glycerone phosphate; D-Glyceraldehyde 3-phosphate; myo-Inositol; D-Glucuronate; 3-Oxopropanoate; D-Tagaturonate; 1,2-Diacyl-sn-glycerol; 2,4,6/3,5-Pentahydroxycyclohexanone; Inositol 1-phosphate; 1-Phosphatidyl-D-myo-inositol; Phytic acid; 1D-myo-Inositol 1,4-bisphosphate; 1D-myo-Inositol 1,3,4-trisphosphate; D-myo-Inositol 1,4,5-trisphosphate; 1D-myo-Inositol 1,3,4,5-tetrakisphosphate; 1-Phosphatidyl-1D-myo-inositol 4-phosphate; 1D-myo-Inositol 1,3,4,5,6-pentakisphosphate; myo-Inositol 4-phosphate; D-Bornesitol; L-Bornesitol; 1D-myo-Inositol 3-phosphate; D-myo-Inositol 1,3-bisphosphate; D-myo-Inositol 3,4-bisphosphate; 3D-3,5/4-Trihydroxycyclohexane-1,2-dione; 1D-myo-Inositol 1,3,4,6-tetrakisphosphate; 1D-myo-Inositol 3,4,5,6-tetrakisphosphate; 1-Phosphatidyl-1D-myo-inositol 3-phosphate; D-myo-Inositol 1,2,4,5,6-pentakisphosphate; Inositol 1,2,3,5,6-pentakisphosphate; 1-Phosphatidyl-D-myo-inositol 4,5-bisphosphate; Phosphatidylinositol-3,4,5-trisphosphate; scyllo-Inositol; 2-Deoxy-5-keto-D-gluconic acid; 2-Deoxy-5-keto-D-gluconic acid 6-phosphate; 1-Phosphatidyl-1D-myo-inositol 3,4-bisphosphate; 1D-myo-Inositol 1,4,5,6-tetrakisphosphate; 1-Phosphatidyl-1D-myo-inositol 3,5-bisphosphate; 1-Phosphatidyl-1D-myo-inositol 5-phosphate; 5-Deoxy-D-glucuronate; CDP-1L-myo-inositol; Bis(1L-myo-inositol)-3,1'-phosphate 1-phosphate; 1D-chiro-Inositol; 1-Keto-D-chiro-inositol; 3-Dehydro-scyllo-inosose; 5-Dehydro-L-gluconate

Name of this pathway: Inositol phosphate metabolism - Pimephales promelas (fathead minnow)
KEGG pathway pprm00562
Class: Metabolism > Carbohydrate metabolism

Modules complete in this genome
* Inositol phosphate metabolism, PI=> PIP2 => Ins(1,4,5)P3 => Ins(1,3,4,5)P4 (M00130)
* Inositol phosphate metabolism, Ins(1,3,4,5)P4 => Ins(1,3,4)P3 => myo-inositol (M00131)
* Inositol phosphate metabolism, Ins(1,3,4)P3 => phytate (M00132)

Related pathways
* Glycolysis / Gluconeogenesis; Citrate cycle (TCA cycle); Pentose and glucuronate interconversions; Glycerophospholipid metabolism
